Methionine and cysteine metabolism in Dysgonomonas gadei ATCC BAA 286
Subsystem of AGORA2 Dysgonomonas gadei ATCC BAA 286, a genome-scale metabolic model of Dysgonomonas gadei ATCC BAA 286, version 2.01. It holds 13 reactions and 13 genes.

1. Adenosylhomocysteinase (AHC), EC 3.3.1.1
   S-Adenosyl-L-homocysteine + H2O ⇌ Adenosine + L-homocysteine  (cytosol)
   Genes: g.3127.peg.2929

2. O-Acetyl-L-homoserine acetate-lyase (AHSERL3), EC 2.5.1.49
   O-Acetyl-L-homoserine + Reduced thioredoxin + thiosulfate(2-) ⇌ Acetate + H+ + L-homocysteine + Sulfite + Oxidized thioredoxin  (cytosol)
   Genes: 742766.3.peg.3444

3. cysteine synthase (Thiosulfate) (CYSS3r), EC 2.5.1.47
   O-Acetyl-L-serine + Reduced thioredoxin + thiosulfate(2-) ⇌ Acetate + L-cysteine + H+ + Sulfite + Oxidized thioredoxin  (cytosol)
   Genes: 742766.3.peg.3445

4. L-methionine-S-oxide reductase, reversible (METSOXR1r), EC 1.8.4.13, 1.8.4.14
   L-Methionine Sulfoxide + Reduced thioredoxin ⇌ H2O + L-methionine + Oxidized thioredoxin  (cytosol)
   Genes: g.3127.peg.343

5. Methionine Adenosyltransferase (METAT), EC 2.5.1.6
   ATP + H2O + L-methionine → S-Adenosyl-L-methionine + phosphate + Diphosphate  (cytosol)
   Genes: g.3127.peg.387

6. Cystathionine Beta-Synthase (CYSTS), EC 4.2.1.22
   L-homocysteine + L-serine → L-cystathionine + H2O  (cytosol)
   Genes: 742766.3.3445_5.peg

7. cystathionine b-lyase (CYSTL), EC 4.4.1.8
   L-cystathionine + H2O → L-homocysteine + Ammonium + Pyruvate  (cytosol)
   Genes: 742766.3.2960_12.peg

8. Methionine Synthase (METS), EC 2.1.1.13
   5-Methyltetrahydrofolate + L-homocysteine → H+ + L-methionine + 5,6,7,8-Tetrahydrofolate  (cytosol)
   Genes: 742766.3.1050.peg

9. O-acetylhomoserine (thiol)-lyase (AHSERL2), EC 2.5.1.49
   O-Acetyl-L-homoserine + Hydrogen sulfide → Acetate + H+ + L-homocysteine  (cytosol)
   Genes: 742766.3.3444.peg

10. homoserine O-succinyltransferase (HSST), EC 2.3.1.46
   L-homoserine + Succinyl-CoA → CoA + O-Succinyl-L-homoserine  (cytosol)
   Genes: 742766.3.93.peg

11. Serine acetyltransferase (EC 2.3.1.30) (SERATi)
   Acetyl-CoA + L-serine → O-Acetyl-L-serine + CoA  (cytosol)
   Genes: 742766.3.537_4.peg or 742766.3.887_1.peg

12. cysteine synthase (CYSS), EC 2.5.1.47
   O-Acetyl-L-serine + Hydrogen sulfide → Acetate + L-cysteine + H+  (cytosol)
   Genes: 742766.3.3445_5.peg

13. L-Serine Ammonia-Lyase Ec:4.3.1.17 (r0060)
   L-serine → Ammonium + Pyruvate  (cytosol)
   Genes: g.3127.peg.2856

Genes: g.3127.peg.2929, 742766.3.3444.peg, 742766.3.peg.3444, 742766.3.3445_5.peg, 742766.3.peg.3445, 742766.3.2960_12.peg, 742766.3.93.peg, g.3127.peg.387, 742766.3.1050.peg, g.3127.peg.343, 742766.3.537_4.peg, 742766.3.887_1.peg, g.3127.peg.2856